Organism: Phaetusa simplex. Proteins placed by automatic annotation (unreviewed entries).

Member: non-specific serine/threonine protein kinase (EC 2.7.11.1). Genes: Dcaf1 (PHASIM_R04623, A0A7L4AUS2)
  L-seryl-[protein] + ATP = O-phospho-L-seryl-[protein] + ADP + H(+) [RHEA:17989]
  L-threonyl-[protein] + ATP = O-phospho-L-threonyl-[protein] + ADP + H(+) [RHEA:46608]
Member: small monomeric GTPase (EC 3.6.5.2). Genes: Rab40b (PHASIM_R04863, A0A7L4AQX5), Rab40c (PHASIM_R08946, A0A7L4AZV7)
  GTP + H2O = GDP + phosphate + H(+) [RHEA:19669]
Other members. Genes: Spsb1 (PHASIM_R00056, A0A7L4ALT2), Ube4b (PHASIM_R00031, A0A7L4ALU3), Klhl22 (PHASIM_R04335, A0A7L4AN35), Klhl25 (PHASIM_R00230, A0A7L4ANC8), Cul4b (PHASIM_R11559, A0A7L4ANN7), Rnf185 (PHASIM_R04321, A0A7L4ANV7), Rnf182_0 (PHASIM_R11542, A0A7L4AP10), Rnf114 (PHASIM_R04355, A0A7L4AP58), Traf6 (PHASIM_R00314, A0A7L4AP78), Cbll1_0 (PHASIM_R08843, A0A7L4APN9), Socs1_0 (PHASIM_R11748, A0A7L4AQ00), Dcaf13 (PHASIM_R03281, A0A7L4AQ93), Siah1 (PHASIM_R13598, A0A7L4AQS2), Rnf138 (PHASIM_R12181, A0A7L4AQW4), Neurl2 (PHASIM_R10049, A0A7L4AR68), Tiparp (PHASIM_R10248, A0A7L4ARA4), Tulp4 (PHASIM_R01778, A0A7L4ARD1), Mib1 (PHASIM_R11619, A0A7L4ARH5), Asb2 (PHASIM_R01488, A0A7L4ARJ2), Socs5 (PHASIM_R07518, A0A7L4ARK6), Rad18 (PHASIM_R07660, A0A7L4ARR1), Socs4 (PHASIM_R00319, A0A7L4ART9), Spsb4 (PHASIM_R13796, A0A7L4AT11), Siah2 (PHASIM_R11422, A0A7L4ATA9), Uhrf1 (PHASIM_R00127, A0A7L4AU85), Asb4 (PHASIM_R11969, A0A7L4AUD4), Cish (PHASIM_R04622, A0A7L4AV36), Siah3 (PHASIM_R13422, A0A7L4AX59), Cblb (PHASIM_R04050, A0A7L4AXB3), Crbn (PHASIM_R09791, A0A7L4AXE3), Asb14 (PHASIM_R04672, A0A7L4AXL5), Rnf2 (PHASIM_R04733, A0A7L4AXW7), Klhl36 (PHASIM_R06567, A0A7L4AY27), Rnf182_1 (PHASIM_R12170, A0A7L4AY69), Cul1 (PHASIM_R06970, A0A7L4AYQ1), Cul5 (PHASIM_R04677, A0A7L4AZC9), Klhl17 (PHASIM_R10823, A0A7L4AZY5), Asb18 (PHASIM_R13381, A0A7L4B020), Fbxo32 (PHASIM_R09167, A0A7L4B0B1), Asb11 (PHASIM_R03501, A0A7L4B0Q7), Asb1 (PHASIM_R05734, A0A7L4B1F9), Wwp2 (PHASIM_R13135, A0A7L4B1N6), Uba6 (PHASIM_R11597, A0A7L4B1T3), Nedd4l (PHASIM_R12038, A0A7L4B225), Sh3rf1 (PHASIM_R02288, A0A7L4B2E9), Wsb1 (PHASIM_R07568, A0A7L4B2W8), Asb7 (PHASIM_R09411, A0A7L4B2Y3), Nedd4 (PHASIM_R10899, A0A7L4B2Y6), Rnf146 (PHASIM_R00895, A0A7L4B323), Asb15 (PHASIM_R04630, A0A7L4B3B1), Mkrn1_0 (PHASIM_R07990, A0A7L4B3Y4), Hecw1 (PHASIM_R05041, A0A7L4B424), Dtx3l_0 (PHASIM_R11868, A0A7L4B467), March11 (PHASIM_R09344, A0A7L4B4A3), Rnf152 (PHASIM_R13977, A0A7L4B4A7), Asb3 (PHASIM_R00983, A0A7L4B4W6), Klhl3 (PHASIM_R13945, A0A7L4B5A0), Socs6 (PHASIM_R09939, A0A7L4B726), Rnf43 (PHASIM_R13309, A0A7L4B782), Fbxo45 (PHASIM_R08639, A0A7L4B8B3), Fbxo43 (PHASIM_R08109, A0A7L4B8I9), Sh3rf3 (PHASIM_R12490, A0A7L4B8Y9), Kctd21 (PHASIM_R13448, A0A7L4B918), Dtx3l_1 (PHASIM_R10269, A0A7L4B9G4), Asb6 (PHASIM_R12123, A0A7L4B9M9), Klhl15 (PHASIM_R04000, A0A7L4BA70), Rnf182_2 (PHASIM_R02446, A0A7L4BA95), Cul4a (PHASIM_R11830, A0A7L4BAI4), Mib2 (PHASIM_R02398, A0A7L4BAJ1), Trip12 (PHASIM_R02708, A0A7L4BAT0), Anapc2 (PHASIM_R10966, A0A7L4BBZ7), Ltn1_1 (PHASIM_R12326, A0A7L4BCG5), Ltn1_0 (PHASIM_R12325, A0A7L4BCR9), Cul3 (PHASIM_R08302, A0A7L4BDD4), Fbxo5 (PHASIM_R11239, A0A7L4BDL7), Rnf166 (PHASIM_R12046, A0A7L4BES9), Znrf3 (PHASIM_R05035, A0A7L4BEX1), Cbl (PHASIM_R00725, A0A7L4BF33), Asb12 (PHASIM_R05311, A0A7L4BF90), Ube4a (PHASIM_R03115, A0A7L4BFA2), Asb5 (PHASIM_R05456, A0A7L4BG01), Spop (PHASIM_R09205, A0A7L4BG08), Fbxo25 (PHASIM_R08392, A0A7L4BG63), Anapc16 (PHASIM_R04115, A0A7L4BGD6), Fbxo31 (PHASIM_R08260, A0A7L4BGI9), Dtx4 (PHASIM_R00575, A0A7L4BH36), Cul2 (PHASIM_R04192, A0A7L4BH57), Asb10 (PHASIM_R04092, A0A7L4BHH7), Socs7 (PHASIM_R05573, A0A7L4BHR2), Dtx2 (PHASIM_R02211, A0A7L4BHT3), Smurf1 (PHASIM_R12476, A0A7L4BID8), Mylip (PHASIM_R11237, A0A7L4BJB8), Spsb3 (PHASIM_R13892, A0A7L4BKR9), Uhrf2 (PHASIM_R07106, A0A7L4BLJ7), Klhl21 (PHASIM_R09678, A0A7L4BLX0), Rnf20 (PHASIM_R02682, A0A7L4BM84), Socs3 (PHASIM_R04105, A0A7L4BMM3), Hectd1 (PHASIM_R11389, A0A7L4BMP8), Asb9 (PHASIM_R08425, A0A7L4BMS0), Ddb1 (PHASIM_R12673, A0A7L4BN64), Asb13 (PHASIM_R02788, A0A7L4BN72), Prpf19 (PHASIM_R04143, A0A7L4BNW5), Wsb2 (PHASIM_R12838, A0A7L4BNZ6), Asb8 (PHASIM_R07064, A0A7L4BP31)

Pathway: protein ubiquitination (protein modification) in Phaetusa simplex.
